MapMan bin: Amino acid metabolism > degradation > branched-chain amino acid > branched-chain alpha-keto acid dehydrogenase complex > E1 2-oxoisovalerate dehydrogenase subcomplex > subunit alpha
Species: Erigeron canadensis
Database: MapMan bin assignment (PLAZA 5.0)
Identifier: 4.2.7.2.1.1
Parent bin: Amino acid metabolism > degradation > branched-chain amino acid > branched-chain alpha-keto acid dehydrogenase complex > E1 2-oxoisovalerate dehydrogenase subcomplex

Genes assigned to this bin (2):
- ECA246G3750
- ECA248G2158
